RNA polymerase - Gemella morbillorum
KEGG pathway gmo03020
Organism: Gemella morbillorum (Prokaryotes > Bacteria > Bacilli > Gemella)
Derived from the reference map by orthology, which does not show that the pathway is active here.
Class: Genetic Information Processing > Transcription

Genes
rpoB (NCTC11323_01041): DNA-directed RNA polymerase subunit beta [K03043; EC 2.7.7.6]
rpoC (NCTC11323_01040): DNA-directed RNA polymerase subunit beta' [K03046; EC 2.7.7.6]
rpoA (NCTC11323_01573): DNA-directed RNA polymerase subunit alpha [K03040; EC 2.7.7.6]
rpoZ (NCTC11323_01118): DNA-directed RNA polymerase subunit omega [K03060; EC 2.7.7.6]
rpoE (NCTC11323_01451): RNAP delta factor [K03048]
